Mevalonate pathway

Organism: Chenopodium quinoa
Source: Plant Reactome R-CQI-1119615; GO: isoprenoid biosynthetic process (GO:0008299)

Inferred computationally, by protein orthology, from the curated rice pathway; names of forms and residue numbers follow that pathway's proteins.

Part of: Secondary metabolism

Steps, following the curated links (steps without a link are placed after those that make their inputs):

(1) Acetyl-CoA C-acetyltransferase
2 Ac-CoA => ACA-CoA + CoA-SH
Compartment: cytosol
Enzyme or catalyst: Homologues of acetyl-CoA acetyltransferase (LOC_OS09G07830.1), acetyl-CoA C-acetyltransferase activity (EC 2.3.1.9)
Where:
  Ac-CoA = acetyl-CoA(4-)
  ACA-CoA = acetoacetyl-CoA(4-)
  CoA-SH = coenzyme A(4-)
  Homologues of acetyl-CoA acetyltransferase (LOC_OS09G07830.1) = any of LOC110707017, LOC110730839, LOC110735521
Leads to: step 2

(2) Hydroxymethylglutaryl-CoA synthase
ACA-CoA + Ac-CoA + H2O => bHMG-CoA + CoA-SH
Compartment: cytosol
Enzyme or catalyst: LOC110702521, hydroxymethylglutaryl-CoA synthase activity (EC 2.3.3.10)
Where:
  bHMG-CoA = (3S)-3-hydroxy-3-methylglutaryl-CoA(5-)
Leads to: step 3

(3) Hydroxymethylglutaryl-CoA reductase (NADPH)
bHMG-CoA + 2 NADPH => CoA-SH + 2 NADP+ + (R)-mevalonate
Compartment: cytosol
Enzyme or catalyst: hydroxymethylglutaryl-CoA reductase, hydroxymethylglutaryl-CoA reductase (NADPH) activity (EC 1.1.1.34)
Where:
  (R)-mevalonate = mevalonic acid
  hydroxymethylglutaryl-CoA reductase = any of Homologues of 3-hydroxy-3-methylglutaryl-coenzyme A reductase (LOC_OS08G40180.1), Homologues of 3-hydroxy-3-methylglutaryl-coenzyme A reductase (LOC_OS02G48330.1)
  Homologues of 3-hydroxy-3-methylglutaryl-coenzyme A reductase (LOC_OS08G40180.1) = any of LOC110712742, LOC110682124, LOC110682133
  Homologues of 3-hydroxy-3-methylglutaryl-coenzyme A reductase (LOC_OS02G48330.1) = any of LOC110682124, LOC110712742
Leads to: step 4

(4) mevalonate kinase
(R)-mevalonate + ATP => MVA5P + ADP
Compartment: cytosol
Enzyme or catalyst: LOC110736930, mevalonate kinase activity (EC 2.7.1.36)
Where:
  MVA5P = (R)-5-phosphonatomevalonate(3-)

(5) diphosphomevalonate decarboxylase
MVA5PP + ATP => Pi + CO2 + ADP + IPPP
Compartment: cytosol
Enzyme or catalyst: Homologues of GHMP kinases ATP-binding protein (LOC_OS02G01920.1), diphosphomevalonate decarboxylase activity (EC 4.1.1.33)
Where:
  MVA5PP = (R)-5-diphosphonatomevalonate(4-)
  IPPP = isopentenyl diphosphate(3-)
  Homologues of GHMP kinases ATP-binding protein (LOC_OS02G01920.1) = any of LOC110732714, LOC110692772
Leads on, in another pathway, to: Isopentenyl-diphosphate delta-isomerase (in Methylerythritol phosphate pathway)

(6) isopentenyl-diphosphate delta-isomerase
IPPP => DMAPP
Compartment: plastid stroma
Enzyme or catalyst: Homologues of hydrolase (LOC_OS07G36190.1), isopentenyl-diphosphate delta-isomerase activity (EC 5.3.3.2)
Where:
  DMAPP = prenyl diphosphate
  Homologues of hydrolase (LOC_OS07G36190.1) = any of AUR62006651, AUR62000306
Follows, from another pathway: 1-hydroxy-2-methyl-2-(E)-butenyl 4-diphosphate+NAD(P)H+H+->delta3-isopentenyl-PP+NAD(P)++H2O (in Methylerythritol phosphate pathway)

Genes (12): AUR62000306, AUR62006651, LOC110682124, LOC110682133, LOC110692772, LOC110702521, LOC110707017, LOC110712742, LOC110730839, LOC110732714, LOC110735521, LOC110736930